Glycolysis in Lactobacillus johnsonii N6.2

Class: Carbohydrate degradation. Proteins placed by automatic annotation (unreviewed entries).

Sub-pathway: D-glyceraldehyde 3-phosphate and glycerone phosphate from D-glucose
Step 2 of 4: glucose-6-phosphate isomerase (EC 5.3.1.9). Genes: pgi (T285_06150, A0A7D9N6Y0)
  alpha-D-glucose 6-phosphate = beta-D-fructose 6-phosphate [RHEA:11816]
Step 3 of 4: 6-phosphofructokinase (EC 2.7.1.11). Genes: pfkA (T285_05380, A0A7D9N6X5)
  beta-D-fructose 6-phosphate + ATP = beta-D-fructose 1,6-bisphosphate + ADP + H(+) [RHEA:16109]

Sub-pathway: D-glyceraldehyde 3-phosphate from glycerone phosphate
Step 1 of 1: triose-phosphate isomerase (EC 5.3.1.1). Genes: tpiA (T285_06410, A0A7D9N734)
  D-glyceraldehyde 3-phosphate = dihydroxyacetone phosphate [RHEA:18585]

Sub-pathway: pyruvate from D-glyceraldehyde 3-phosphate
Step 2 of 5: phosphoglycerate kinase (EC 2.7.2.3). Genes: pgk (T285_06415, A0A7D9N776)
  (2R)-3-phosphoglycerate + ATP = (2R)-3-phospho-glyceroyl phosphate + ADP [RHEA:14801]
Step 3 of 5: phosphoglycerate mutase (2,3-diphosphoglycerate-dependent) (EC 5.4.2.11); phosphoglycerate mutase (2,3-diphosphoglycerate-independent) (EC 5.4.2.12). Genes: gpmA (T285_00910, A0A7D9N4H7), gpmA (T285_01790, A0A7D9N4Y7)
  (2R)-2-phosphoglycerate = (2R)-3-phosphoglycerate [RHEA:15901]
Step 4 of 5: phosphopyruvate hydratase (EC 4.2.1.11). Genes: eno (T285_04045, A0A7D9N600), eno (T285_04535, A0A7D9N6B9), eno (T285_06405, A0A7D9N715)
  (2R)-2-phosphoglycerate = phosphoenolpyruvate + H2O [RHEA:10164]
Step 5 of 5: pyruvate kinase (EC 2.7.1.40). Genes: T285_05375 (A0A7D9N6Z8)
  pyruvate + ATP = phosphoenolpyruvate + ADP + H(+) [RHEA:18157]
